Glycolysis in Notothenia coriiceps

Class: Carbohydrate degradation. Proteins placed by automatic annotation (unreviewed entries).

Sub-pathway: D-glyceraldehyde 3-phosphate and glycerone phosphate from D-glucose
Step 1 of 4: hexokinase (EC 2.7.1.1); glucokinase (EC 2.7.1.2). Genes: LOC104947367 (A0A6I9N5A3), LOC104949460 (A0A6I9N7Z7), LOC104947841 (A0A6I9ND30), LOC104968313 (A0A6I9Q817)
  D-glucose + ATP = D-glucose 6-phosphate + ADP + H(+) [RHEA:17825]
  a D-hexose + ATP = a D-hexose 6-phosphate + ADP + H(+) [RHEA:22740]
Step 1 of 4: hexokinase (EC 2.7.1.1); glucokinase (EC 2.7.1.2); mannokinase (EC 2.7.1.7). Genes: gck (A0A6I9NXA5)
  D-glucose + ATP = D-glucose 6-phosphate + ADP + H(+) [RHEA:17825]
  a D-hexose + ATP = a D-hexose 6-phosphate + ADP + H(+) [RHEA:22740]
  D-fructose + ATP = D-fructose 6-phosphate + ADP + H(+) [RHEA:16125]
  D-mannose + ATP = D-mannose 6-phosphate + ADP + H(+) [RHEA:11028]
Step 2 of 4: glucose-6-phosphate isomerase (EC 5.3.1.9). Genes: LOC104962043 (A0A6I9PM60)
  alpha-D-glucose 6-phosphate = beta-D-fructose 6-phosphate [RHEA:11816]
Step 3 of 4: 6-phosphofructokinase (EC 2.7.1.11). Genes: pfkla (A0A6I9N8F3), LOC104952266 (A0A6I9NI72), LOC104952268 (A0A6I9NSB7), LOC104956842 (A0A6I9P591), LOC104958697 (A0A6I9P9A8), pfkmb (A0A6I9PTY1)
  beta-D-fructose 6-phosphate + ATP = beta-D-fructose 1,6-bisphosphate + ADP + H(+) [RHEA:16109]
Step 4 of 4: fructose-bisphosphate aldolase (EC 4.1.2.13). Genes: aldob (A0A6I9N7R8), LOC104956722 (A0A6I9P8Q0), aldoca (A0A6I9PTV1), aldocb (A0A6I9Q2I4)
  beta-D-fructose 1,6-bisphosphate = D-glyceraldehyde 3-phosphate + dihydroxyacetone phosphate [RHEA:14729]

Sub-pathway: D-glyceraldehyde 3-phosphate from glycerone phosphate
Step 1 of 1: triose-phosphate isomerase (EC 5.3.1.1); methylglyoxal synthase (EC 4.2.3.3). Genes: LOC104945667 (A0A6I9MZ77), LOC104944869 (A0A6I9MZR5), tpi1b (A0A6I9NJ92)
  D-glyceraldehyde 3-phosphate = dihydroxyacetone phosphate [RHEA:18585]
  dihydroxyacetone phosphate = methylglyoxal + phosphate [RHEA:17937]

Sub-pathway: pyruvate from D-glyceraldehyde 3-phosphate
Step 1 of 5: glyceraldehyde-3-phosphate dehydrogenase (phosphorylating) (EC 1.2.1.12); glyceraldehyde-3-phosphate dehydrogenase (NAD(P)(+)) (phosphorylating) (EC 1.2.1.59). Genes: gapdhs (A0A6I9NUC9)
  D-glyceraldehyde 3-phosphate + phosphate + NAD(+) = (2R)-3-phospho-glyceroyl phosphate + NADH + H(+) [RHEA:10300]
Step 1 of 5: glyceraldehyde-3-phosphate dehydrogenase (phosphorylating) (EC 1.2.1.12); glyceraldehyde-3-phosphate dehydrogenase (NAD(P)(+)) (phosphorylating) (EC 1.2.1.59). Genes: gapdh (A0A6I9MY59), LOC104962367 (A0A6I9PUY3)
  D-glyceraldehyde 3-phosphate + phosphate + NAD(+) = (2R)-3-phospho-glyceroyl phosphate + NADH + H(+) [RHEA:10300]
  S-nitroso-L-cysteinyl-[GAPDH] + L-cysteinyl-[protein] = L-cysteinyl-[GAPDH] + S-nitroso-L-cysteinyl-[protein] [RHEA:66684]
Step 2 of 5: phosphoglycerate kinase (EC 2.7.2.3). Genes: pgk1 (A0A6I9PS13), LOC104966293 (A0A6I9Q4D8)
  (2R)-3-phosphoglycerate + ATP = (2R)-3-phospho-glyceroyl phosphate + ADP [RHEA:14801]
Step 4 of 5: phosphopyruvate hydratase (EC 4.2.1.11). Genes: eno1a (A0A6I9PPV8)
  (2R)-2-phosphoglycerate = phosphoenolpyruvate + H2O [RHEA:10164]
Step 5 of 5: pyruvate kinase (EC 2.7.1.40). Genes: pkmb (A0A6I9MWE4), LOC104960504 (A0A6I9PMT9), pklr (A0A6I9PPI6)
  pyruvate + ATP = phosphoenolpyruvate + ADP + H(+) [RHEA:18157]

Not placed at a step:
Other members. Genes: LOC104941869 (A0A6I9MFM5), LOC104946095 (A0A6I9N3T1), LOC104954096 (A0A6I9NP45), eno4 (A0A6I9P4L0), LOC104962853 (A0A6I9PQW2)
